Organism: Solanum lycopersicum
Source: MapMan bin assignment (PLAZA 5.0)

Genes assigned to this bin (3):
- LOC101248823 (uncharacterized LOC101248823)
- LOC101248133 (uncharacterized LOC101248133)
- LOC101252752 (uncharacterized LOC101252752)

MapMan bin: Multi-process regulation > calcium-dependent signalling > SnRK2-interacting calcium sensor activities > SRC2-clade calcium sensor
Identifier: 27.7.3.4
Parent bin: Multi-process regulation > calcium-dependent signalling > SnRK2-interacting calcium sensor activities
